Alanine and aspartate metabolism in Collinsella aerofaciens ERR2230078
Subsystem of AGORA2 Collinsella aerofaciens ERR2230078, a genome-scale metabolic model of Collinsella aerofaciens ERR2230078, version 2.01. It holds 6 reactions and 11 genes.

reaction | equation | compartment | EC | gene rule | PMID
ALAR: Alanine Racemase | L-alanine <=> D-alanine | cytosol | 5.1.1.1 | ERR2230078.contigs.RAST.CDS.194 | -
ALAALA: D-alanine--D-alanine ligase (EC 6.3.2.4) | 2 D-alanine + ATP => ADP + D-Alanyl-D-alanine + H+ + phosphate | cytosol | 6.3.2.4 | - | -
ARGSS: Argininosuccinate Synthase | L-aspartate + ATP + L-citrulline => AMP + N(omega)-(L-Arginino)succinate + H+ + Diphosphate | cytosol | 6.3.4.5 | ERR2230078.contigs.RAST.CDS.651 | -
ARGSL: Argininosuccinate Lyase | N(omega)-(L-Arginino)succinate <=> L-arginine + Fumarate | cytosol | 4.3.2.1 | ERR2230078.contigs.RAST.CDS.649 | -
ASNS1: Asparagine Synthase (Glutamine-Hydrolysing) | L-aspartate + ATP + L-glutamine + H2O => AMP + L-asparagine + L-glutamate + H+ + Diphosphate | cytosol | 6.3.5.4 | ERR2230078.contigs.RAST.CDS.1547 | -
ASPTA: Aspartate Transaminase | 2-Oxoglutarate + L-aspartate <=> L-glutamate + Oxaloacetate | cytosol | 2.6.1.1 | ERR2230078.contigs.RAST.CDS.45 or ERR2230078.contigs.RAST.CDS.312 or ERR2230078.contigs.RAST.CDS.1609 or ERR2230078.contigs.RAST.CDS.561 or ERR2230078.contigs.RAST.CDS.456 or ERR2230078.contigs.RAST.CDS.778 or ERR2230078.contigs.RAST.CDS.100 | -